Lewis blood group biosynthesis

Organism: Dictyostelium discoideum
Source: Reactome R-DDI-9037629; GO: oligosaccharide biosynthetic process (GO:0009312)

Inferred computationally, by protein orthology, from the curated human pathway; names of forms and residue numbers follow that pathway's proteins.

PMID: 20452433, 21301059, 27148485, 28241499, 27599872, 15158662, 29527514, 12829015

Parent pathway: Blood group systems biosynthesis

Steps (the source gives no order):

Reaction 1: FUT3,5,6,7 transfers Fuc to Type 2 MSGG to form sLeX
Equation: Type 2 MSGG + GDP-Fuc -> GDP + sLeX
Compartment: Golgi lumen
Enzyme or catalyst: FUT3,5,6,7 [Golgi membrane], alpha-(1->3)-fucosyltransferase activity (EC 2.4.1)
Where:
  Type 2 MSGG = Type 2 monosialylgalactosylgloboside
  GDP-Fuc = GDP-beta-L-fucose(2-)
  sLeX = alpha-Neup5Ac-(2->3)-beta-D-Galp-(1->4)-[alpha-L-Fucp-(1->3)]-D-GlcpNAc
  FUT3,5,6,7 = any of Homologues of FUT3, Homologues of FUT5, FUT6 (DDB_G0270208), Homologues of FUT7
  Homologues of FUT3 = any of fut10(1-361), fut2(1-361), fut1(1-361), fut5(1-361), fut6(1-361), fut4(1-361), fut7(1-361), fut11(1-361), FUT3
  Homologues of FUT5 = any of fut10(1-374), fut2(1-374), fut1(1-374), FUT5, fut6(1-374), fut4(1-374), fut7(1-374), fut11(1-374), fut3(1-374)
  Homologues of FUT7 = any of fut10(1-342), fut2(1-342), fut1(1-342), fut5(1-342), fut6(1-342), fut4(1-342), FUT7, fut11(1-342), fut3(1-342)
PMID: 1977660, 8207002, 1520296, 21978830, 20965272, 1740457

Reaction 2: FUT3 transfers Fuc to Type 1 DSGG to form dsLeA
Equation: Type 1 DSGG + GDP-Fuc -> dsLeA + GDP
Compartment: Golgi lumen
Enzyme or catalyst: Homologues of FUT3 [Golgi membrane], alpha-(1->3)-fucosyltransferase activity (EC 2.4.1)
Where:
  Type 1 DSGG = Type 1 disialyl-paragloboside
  dsLeA = disialyl-Lewis A antigen
PMID: 1977660

Reaction 3: FUT3 transfers Fuc to Type 1 MSGG to form sLeA
Equation: Type 1 MSGG + GDP-Fuc -> GDP + sLeA
Compartment: Golgi lumen
Enzyme or catalyst: Homologues of FUT3 [Golgi membrane], alpha-(1->3)-fucosyltransferase activity (EC 2.4.1)
Where:
  Type 1 MSGG = Type 1 monosialylgalactosylgloboside
  sLeA = alpha-Neu5Ac-(2->3)-beta-D-Gal-(1->3)-[alpha-L-Fuc-(1->4)]-D-GlcNAc
PMID: 1977660, 15158662

Reaction 4: FUT3 transfers Fuc to Type 1 chains to form LeA
Equation: Type 1 chain + GDP-Fuc -> LeA + GDP
Compartment: Golgi lumen
Enzyme or catalyst: Homologues of FUT3 [Golgi membrane], 3-galactosyl-N-acetylglucosaminide 4-alpha-L-fucosyltransferase activity (EC 2.4.1.65)
Where:
  Type 1 chain = beta-D-Gal-(1->3)-beta-D-GlcNAc-(1->3)-alpha-D-Gal-yl group
  LeA = alpha-L-Fucp-(1->4)-[beta-D-Galp-(1->3)]-beta-D-GlcpNAc-(1->3)-beta-D-Galp-(1->4)-D-Glcp
PMID: 1977660, 8240337

Reaction 5: FUT4,5,9 transfer Fuc to Type 2 chains to form LeX
Equation: Type 2 chain + GDP-Fuc -> LeX + GDP
Compartment: Golgi lumen
Enzyme or catalyst: FUT4,5,9 [Golgi membrane], alpha-(1->3)-fucosyltransferase activity (EC 2.4.1)
Where:
  Type 2 chain = alpha-D-Gal-(1->3)-alpha-D-GlcNAc-(1->4)-D-Gal-yl group
  LeX = Lewis X antigen
  FUT4,5,9 = any of Homologues of FUT4, Homologues of FUT5, Homologues of FUT9
  Homologues of FUT4 = any of fut10(1-530), fut2(1-530), fut1(1-530), fut5(1-530), fut6(1-530), FUT4, fut7(1-530), fut11(1-530), fut3(1-530)
  Homologues of FUT9 = any of fut10(1-359), fut2(1-359), fut1(1-359), fut5(1-359), fut6(1-359), fut4(1-359), fut7(1-359), fut11(1-359), fut3(1-359)
PMID: 1716630, 1702034, 1740457, 12107078

Genes (10): DDB_G0270208, fut1, fut10, fut11, fut2, fut3, fut4, fut5, fut6, fut7